UDP-β-L-rhamnose biosynthesis

Organism: Zea mays Tzi8
Source: MaizeGDB_E2P2_Tzi8 E2P2 pathway table (computationally predicted pathway/genome database)

Identifier: PWY-3261
Synonyms: UDP-L-rhamnose biosynthesis
Pathway class: UDP-sugar Biosynthesis
Evidence in the reference record: computational

Summary (from the reference record of this pathway):
General Information: L-Rhamnose is a component of the plant cell wall pectic polysaccharides rhamnogalacturonan I and rhamnogalacturonan II and is also present in diverse secondary metabolites incliding anthocyanins, flavonoids and triterpenoids. Rhamnosyl transferases have been shown to utilize UDP-β-L-rhamnose as the donor substrate [PMID 1939145, 15020741], although in mung bean (Vigna radiata), both dTDP-β-L-Rhamnose and UDP-β-L-rhamnose were reported to act as sugar donors for the rhamnosylation of flavonoids [PMID 13864832]. In general UDP-D-glucose is used in plants rather than dTDP-D-glucose as a precursor in the de novo synthesis of L-rhamnose. Pathway Characteristics: Although the biosynthesis of UDP-L-rhamnose from UDP-D-glucose in Arabidopsis is thought to occur in one step through trifunctional enzymes (see reaction UDP-α-D-glucose + NADPH + H+ = UDP-L-rhamnose + NADP+ + H2O) [PMID 11554483], a second route has been postulated which presumes two enzymatic steps: first the conversion of UDP-D-glucose into UDP-4-keto-6-deoxy-L-mannose via an unidentified UDP-D-glucose-4,6-dehydratase followed by a final conversion to UDP-L-rhamnose via NRS/ER, an enzyme which has been shown to be able to catalyse in vitro the conversion of UDP-4-keto-6-deoxy-L-mannose into UDP-L-rhamnose [PMID 15020741]. To date RHM1 (a paralog of MUM4 which has been postulated to have the trifunctional activity mention hereabove) has been shown to possess a dehydratase domain that can catalyze the conversion of UDP-D-glucose into the reaction intermediate UDP-4-dehydro-6-deoxy-D-glucose; the enzyme could not however be fully expressed in E. coli [PMID 16766693].

Reactions in order:
1. UDP-α-D-glucose => H2O + UDP-4-dehydro-6-deoxy-α-D-glucose (EC 4.2.1.76; UDP-GLUCOSE-46-DEHYDRATASE-RXN)
   enzyme: UDP-glucose 4,6-dehydratase, encoded by Zm00042ab000080, Zm00042ab013210, Zm00042ab219260, Zm00042ab297670, Zm00042ab316770, Zm00042ab415640
2. UDP-4-dehydro-6-deoxy-α-D-glucose <=> UDP-4-dehydro-β-L-rhamnose (EC 5.1.3; RXN-18332)
   no enzyme is linked to this step in the database
3. UDP-4-dehydro-β-L-rhamnose + NADPH + H+ => UDP-β-L-rhamnose + NADP+ (EC 1.1.1; RXN-10740)
   no enzyme is linked to this step in the database

Genes (6): Zm00042ab000080, Zm00042ab013210, Zm00042ab219260, Zm00042ab297670, Zm00042ab316770, Zm00042ab415640
